Thiamine diphosphate biosynthesis in Otolemur garnettii

Class: Cofactor biosynthesis. Proteins placed by automatic annotation (unreviewed entries).

Sub-pathway: thiamine diphosphate from thiamine
Step 1 of 1. Genes: ENSOGAG00000010417.2 (H0X2M7)
  thiamine + UTP = thiamine diphosphate + UMP + H(+) [RHEA:79423]
